Organism: Dulcicalothrix desertica PCC 7102. Proteins placed by automatic annotation (unreviewed entries).

Other members. Genes: shc (DSM106972_012150, A0A3S1AUE7)

Pathway: hopanoid biosynthesis (secondary metabolite biosynthesis) in Dulcicalothrix desertica PCC 7102.
